RNA biosynthesis > transcriptional regulation > transcription factor (S1Fa)
Zoysia japonica ssp. nagirizaki, MapMan bin assignment (PLAZA 5.0)

Identifier: 15.5.31
Parent bin: RNA biosynthesis > transcriptional regulation

Genes assigned to this bin (2):
- Zjn_sc00006.1.g04150.1.sm.mkhc
- Zjn_sc00058.1.g03540.1.sm.mkhc
